Protein translocation > peroxisome > importomer translocation system > receptor export system > PEX1-PEX6 membrane anchor component PEX26
Solanum tuberosum, MapMan bin assignment (PLAZA 5.0)

Identifier: 23.4.1.5.2
Parent bin: Protein translocation > peroxisome > importomer translocation system > receptor export system

Genes assigned to this bin (2):
- LOC102584712 (uncharacterized LOC102584712)
- PGSC0003DMG400009563
